RNA processing > ribonuclease activities > RNase P ribonuclease activities > RNA-dependent RNase P complex > RPP29/POP4 component
Galdieria sulphuraria, MapMan bin assignment (Mercator4 X4, Ensembl Plants 39)

Identifier: 16.5.1.2.4
Parent bin: RNA processing > ribonuclease activities > RNase P ribonuclease activities > RNA-dependent RNase P complex

Genes assigned to this bin (1):
- Gasu_02010 (alpha-1,3-mannosyl-glycoprotein beta-1,2-N-acetylglucosaminyltransferase;alpha-1,3-mannosyl-glycoproteinbeta-1,2-N-acetylglucosaminyltransferase)
